Protein homeostasis > ubiquitin-proteasome system > N-degron pathways > Ac/N-degron pathway
Cucumis sativus L., MapMan bin assignment (PLAZA 5.0)

Identifier: 19.2.1.1
Parent bin: Protein homeostasis > ubiquitin-proteasome system > N-degron pathways
Child terms with annotated genes: Protein homeostasis > ubiquitin-proteasome system > N-degron pathways > Ac/N-degron pathway > Doa10 E3 ubiquitin ligase complex (3)

Protein homeostasis > ubiquitin-proteasome system > N-degron pathways > Ac/N-degron pathway > Doa10 E3 ubiquitin ligase complex (3):
CsaV3_3G015120, CsaV3_3G031050, CsaV3_7G008470
